MapMan bin: Cell cycle organisation > DNA replication > telomere replication > telomeric dsDNA-binding protein
Species: Lactuca sativa
Database: MapMan bin assignment (PLAZA 5.0)
Identifier: 13.2.5.3
Parent bin: Cell cycle organisation > DNA replication > telomere replication

Genes assigned to this bin (14):
Lsat_1_v5_gn_1_53040, Lsat_1_v5_gn_2_118901, Lsat_1_v5_gn_5_135921, Lsat_1_v5_gn_5_169961, Lsat_1_v5_gn_6_45261, Lsat_1_v5_gn_8_109320, Lsat_1_v5_gn_8_15301, Lsat_1_v5_gn_8_35420, Lsat_1_v5_gn_8_73881, Lsat_1_v5_gn_8_80200, Lsat_1_v5_gn_9_103221, Lsat_1_v5_gn_9_13861, Lsat_1_v5_gn_9_27420, Lsat_1_v5_gn_9_66001
